# Arginine biosynthesis - Candida dubliniensis
KEGG pathway cdu00220
Organism: Candida dubliniensis (Eukaryotes > Fungi > Ascomycetes > Pichiomycetes)
Derived from the reference map by orthology, which does not show that the pathway is active here.
Class: Metabolism > Amino acid metabolism

Ornithine biosynthesis, glutamate => ornithine (module M00028, complete in this genome):
Step 1: L-Glutamate => N-Acetyl-L-glutamate. Acetyl-CoA + L-Glutamate <=> CoA + N-Acetyl-L-glutamate (R00259, EC 2.3.1.1). Catalysed by amino-acid N-acetyltransferase: CD36_04750; glutamate N-acetyltransferase / amino-acid N-acetyltransferase: CD36_71970.
Step 2: N-Acetyl-L-glutamate => N-Acetyl-L-glutamate 5-phosphate. ATP + N-Acetyl-L-glutamate <=> ADP + N-Acetyl-L-glutamate 5-phosphate (R02649, EC 2.7.2.8). Catalysed by N-acetyl-gamma-glutamyl-phosphate reductase / acetylglutamate kinase: ARG5 (CD36_08760).
Step 3: N-Acetyl-L-glutamate 5-phosphate => N-Acetyl-L-glutamate 5-semialdehyde. N-Acetyl-L-glutamate 5-semialdehyde + Orthophosphate + NADP+ <=> N-Acetyl-L-glutamate 5-phosphate + NADPH + H+ (R03443, EC 1.2.1.38). Catalysed by N-acetyl-gamma-glutamyl-phosphate reductase / acetylglutamate kinase: ARG5.
Step 4: N-Acetyl-L-glutamate 5-semialdehyde => N-Acetylornithine. N-Acetylornithine + 2-Oxoglutarate <=> N-Acetyl-L-glutamate 5-semialdehyde + L-Glutamate (R02283, EC 2.6.1.11). Catalysed by acetylornithine aminotransferase: CD36_44690.
Step 5: N-Acetylornithine <=> L-Ornithine. N-Acetylornithine + L-Glutamate <=> L-Ornithine + N-Acetyl-L-glutamate (R02282, EC 2.3.1.35). Catalysed by glutamate N-acetyltransferase / amino-acid N-acetyltransferase: CD36_71970.

Arginine biosynthesis, ornithine => arginine (module M00844, complete in this genome):
Step 1: Carbamoyl phosphate + L-Ornithine => L-Citrulline. Carbamoyl phosphate + L-Ornithine <=> Orthophosphate + L-Citrulline (R01398, EC 2.1.3.3). Catalysed by ornithine carbamoyltransferase: CD36_63830.
Step 2: L-Citrulline + L-Aspartate => N-(L-Arginino)succinate. ATP + L-Citrulline + L-Aspartate <=> AMP + Diphosphate + N-(L-Arginino)succinate (R01954, EC 6.3.4.5). Catalysed by argininosuccinate synthase: CD36_25720.
Step 3: N-(L-Arginino)succinate => L-Arginine + Fumarate. N-(L-Arginino)succinate <=> Fumarate + L-Arginine (R01086, EC 4.3.2.1). Catalysed by argininosuccinate lyase: CD36_73220.

Further reactions:
Ammonia => L-Glutamine. ATP + L-Glutamate + Ammonia <=> ADP + Orthophosphate + L-Glutamine (R00253, EC 6.3.1.2). Catalysed by glutamine synthetase: CD36_30510.
L-Arginine => L-Ornithine + Urea. L-Arginine + H2O <=> L-Ornithine + Urea (R00551, EC 3.5.3.1). Catalysed by arginase: CD36_54130.
L-Glutamate <=> Ammonia. L-Glutamate + NAD+ + H2O <=> 2-Oxoglutarate + Ammonia + NADH + H+ (R00243, EC 1.4.1.2). Catalysed by glutamate dehydrogenase: CD36_22140.
L-Glutamate <=> Ammonia. L-Glutamate + NADP+ + H2O <=> 2-Oxoglutarate + Ammonia + NADPH + H+ (R00248, EC 1.4.1.4). Catalysed by glutamate dehydrogenase (NADP+): CD36_45660.
Urea <=> Urea-1-carboxylate. ATP + Urea + HCO3- <=> ADP + Orthophosphate + Urea-1-carboxylate (R00774, EC 6.3.4.6). Catalysed by urea carboxylase / allophanate hydrolase: CD36_04410.
Urea-1-carboxylate => CO2. Urea-1-carboxylate + H2O <=> 2 CO2 + 2 Ammonia (R00005, EC 3.5.1.54). Catalysed by urea carboxylase / allophanate hydrolase: CD36_04410.
2-Oxoglutarate => L-Glutamate. L-Alanine + 2-Oxoglutarate <=> Pyruvate + L-Glutamate (R00258, EC 2.6.1.2). Catalysed by alanine transaminase: CD36_83480.
2-Oxoglutarate => L-Glutamate. L-Aspartate + 2-Oxoglutarate <=> Oxaloacetate + L-Glutamate (R00355, EC 2.6.1.1). Catalysed by aspartate aminotransferase, cytoplasmic: CD36_33240, CD36_41200; aspartate aminotransferase, mitochondrial: CD36_19740.

Modules complete in this genome:
Ornithine biosynthesis, glutamate => ornithine (M00028)
Arginine biosynthesis, ornithine => arginine (M00844)
